Organism: Medicago truncatula
Source: MtruncatulaCyc table of 20230103 (computationally predicted pathway/genome database)

Reactions in order:
1. geranyl diphosphate => (+)-bornyl-diphosphate (EC 5.5.1.8)
   no enzyme is linked to this step in the database
2. (+)-bornyl-diphosphate + H2O => (+)-borneol + diphosphate (EC 3.1.3)
   no enzyme is linked to this step in the database
3. (+)-borneol + NAD+ => (+)-camphor + NADH + H+ (EC 1.1.1.198)
   enzyme: (+)-borneol dehydrogenase, encoded by MtrunA17_Chr4g0025981, MtrunA17_Chr4g0044131, MtrunA17_Chr7g0267001, MtrunA17_Chr7g0267011

Genes (4): MtrunA17_Chr4g0025981, MtrunA17_Chr4g0044131, MtrunA17_Chr7g0267001, MtrunA17_Chr7g0267011

The pathway described above is: (+)-camphor biosynthesis

Identifier: PWY-6990
Synonyms: (R)-camphor biosynthesis
Pathway class: Camphor Biosynthesis
Linked pathways: geranyl diphosphate -> geranyl diphosphate biosynthesis
Evidence in the reference record: computational

Summary (from the reference record of this pathway):
Camphor is a bicyclic monoterpene with a characteristic pungent odor and taste. Two enantiomers occur naturally - (+)-camphor, which is produced by several trees, including the camphor tree (Cinnamomum camphora), and (-)-camphor, which is found in essential oils of several plants (see (-)-camphor biosynthesis). (+)-camphor is one of the major components of the volatile oil of sage (Salvia officinalis), where it appears to function as a phytotoxin inhibiting the growth of competing grasses. Immature sage leaves synthesize and accumulate camphor most rapidly, and the camphor content of the leaves increases as they expand [PMID 16661761]. The first proposal for a pathway for (+)-camphor biosynthesis suggested that neryl diphosphate was converted to (+)-borneol, which was then dehydrogenated to camphor [PMID 10906]. Subsequent studies showed that a cyclic pyrophosphate intermediate was involved [PMID 921300] and that the preferred precursor was geranyl diphosphate, rather than neryl diphosphate [PMID 42356], leading to the pathway described here. The first pathway enzyme to be partially purifed and characterized was (+)-borneol dehydrogenase, which catalyzes the last step in the pathway [PMID 677891]. This was followed by a partial purification of (+)-bornyl-diphosphate diphosphatase [PMID 42357] and (+)-bornyl diphosphate synthase [PMID 42356, 9614092].
